octanoyl-[acyl-carrier protein] biosynthesis (mitochondria, yeast)

Organism: Oryza rufipogon
Source: OrufipogonCyc enzyme list, placed on PMN pathways by enzyme name (computationally predicted pathway/genome database)

Identifier: PWY-7388
Synonyms: octanoyl-ACP biosynthesis (mitochondria, yeast)
Pathway class: Fatty Acid Biosynthesis
Evidence in the reference record: computational

Reaction steps:
1. ATP + acetyl-CoA + hydrogen carbonate => ADP + phosphate + malonyl-CoA + H+ (EC 6.4.1.2; ACETYL-COA-CARBOXYLTRANSFER-RXN)
   enzyme: acetyl-CoA carboxylase, encoded by ORUFI10G07830, ORUFI12G09810, ORUFI05G11180
2. malonyl-CoA + a soluble [acyl-carrier protein] => coenzyme A + a malonyl-[acp] (EC 2.3.1.39; MALONYL-COA-ACP-TRANSACYL-RXN)
   enzyme: [acyl-carrier-protein] S-malonyltransferase, encoded by ORUFI03G14590
   follows step 8, 7, 3
3. an acetyl-[acp] + a malonyl-[acp] + H+ => a soluble [acyl-carrier protein] + an acetoacetyl-[acp] + CO2 (EC 2.3.1.41, 2.3.1.179; 3-OXOACYL-ACP-SYNTH-BASE-RXN)
   no enzyme is linked to this step in the database
4. an acetoacetyl-[acp] + NADPH + H+ => a (3R)-3-hydroxybutanoyl-[acp] + NADP+ (EC 1.1.1.100; RXN-9514)
   no enzyme is linked to this step in the database
5. a (3R)-3-hydroxybutanoyl-[acp] => H2O + a (2E)-but-2-enoyl-[acp] (EC 4.2.1.59; 4.2.1.58-RXN)
   no enzyme is linked to this step in the database
6. a (2E)-but-2-enoyl-[acp] + NADPH + H+ => a butanoyl-[acp] + NADP+ (EC 1.3.1.39, 1.3.1.10; RXN-9515)
   no enzyme is linked to this step in the database
7. a butanoyl-[acp] + a malonyl-[acp] + H+ => a 3-oxohexanoyl-[acp] + CO2 + a soluble [acyl-carrier protein] (EC 2.3.1.179, 2.3.1.41; RXN-9516)
   no enzyme is linked to this step in the database
   follows step 2
8. a 3-oxohexanoyl-[acp] + 2 NADPH + 3 H+ + a malonyl-[acp] => a 3-oxooctanoyl-[acp] + 2 NADP+ + H2O + CO2 + a soluble [acyl-carrier protein] (RXN-14972)
   no enzyme is linked to this step in the database
   follows step 2
9. a 3-oxooctanoyl-[acp] + 2 NADPH + 2 H+ => an octanoyl-[acp] + 2 NADP+ + H2O (RXN-14973)
   no enzyme is linked to this step in the database

Genes (4): ORUFI10G07830, ORUFI12G09810, ORUFI05G11180, ORUFI03G14590
